Organism: Dioscorea dumetorum
Source: MapMan bin assignment (PLAZA 5.0)

Nodulin-26-like intrinsic protein (11):
DDU344G0003, DDU407G0111, DDU274G0467, DDU049G0089, DDU550G0936, DDU170G0005, DDU556G0811, DDU274G0259, DDU579G0008, DDU144G0008, DDU430G0015

Plasma membrane intrinsic protein (10):
DDU148G0002, DDU407G0549, DDU646G0022, DDU274G0347, DDU914G0120, DDU689G0306, DDU917G0011, DDU407G0248, DDU421G0132, DDU914G0033

Tonoplast intrinsic protein (14):
DDU689G0309 DDU643G0067 DDU244G0003 DDU744G0002 DDU002G0113 DDU914G0215 DDU521G0309 DDU584G0011 DDU598G0001 DDU314G0065 DDU102G0046 DDU535G0015 DDU136G0005 DDU914G0259

Small basic intrinsic protein (5):
DDU063G0022, DDU430G0066, DDU059G0124, DDU347G0008, DDU170G0032

MapMan bin: Solute transport > channels > MIP family
Identifier: 24.3.1
Parent bin: Solute transport > channels
Child terms with annotated genes: Solute transport > channels > MIP family > Nodulin-26-like intrinsic protein (NIP) (11); Solute transport > channels > MIP family > plasma membrane intrinsic protein (PIP) (10); Solute transport > channels > MIP family > tonoplast intrinsic protein (TIP) (14); Solute transport > channels > MIP family > small basic intrinsic protein (SIP) (5)
